Organism: Sulfuritalea hydrogenivorans sk43H. Proteins placed by automatic annotation (unreviewed entries).

Member: glucosamine-1-phosphate N-acetyltransferase (EC 2.3.1.157); UDP-N-acetylglucosamine diphosphorylase (EC 2.7.7.23). Genes: glmU (SUTH_00595, W0SB29)
  alpha-D-glucosamine 1-phosphate + acetyl-CoA = N-acetyl-alpha-D-glucosamine 1-phosphate + CoA + H(+) [RHEA:13725]
  N-acetyl-alpha-D-glucosamine 1-phosphate + UTP + H(+) = UDP-N-acetyl-alpha-D-glucosamine + diphosphate [RHEA:13509]
Member: UDP-3-O-(3-hydroxymyristoyl)glucosamine N-acyltransferase (EC 2.3.1.191). Genes: lpxD (SUTH_02265, W0SH27)
  a UDP-3-O-[(3R)-3-hydroxyacyl]-alpha-D-glucosamine + a (3R)-hydroxyacyl-[ACP] = a UDP-2-N,3-O-bis[(3R)-3-hydroxyacyl]-alpha-D-glucosamine + holo-[ACP] + H(+) [RHEA:53836]
Member: lipid-A-disaccharide synthase (EC 2.4.1.182). Genes: lpxB (SUTH_02262, W0SGH8)
  a lipid X + a UDP-2-N,3-O-bis[(3R)-3-hydroxyacyl]-alpha-D-glucosamine = a lipid A disaccharide + UDP + H(+) [RHEA:67828]

Pathway: LPS lipid A biosynthesis (bacterial outer membrane biogenesis) in Sulfuritalea hydrogenivorans sk43H.
